D-myo-inositol (1,4,5)-trisphosphate degradation

Organism: Zea mays Tzi8
Source: MaizeGDB_E2P2_Tzi8 E2P2 pathway table (computationally predicted pathway/genome database)

Steps:
1. H2O + D-myo-inositol (1,4,5)-trisphosphate => D-myo-inositol (1,4)-bisphosphate + phosphate (EC 3.1.3.56; 3.1.3.56-RXN)
   enzyme: inositol-polyphosphate 5-phosphatase, encoded by Zm00042ab104660, Zm00042ab180890, Zm00042ab307290, Zm00042ab321260, Zm00042ab332660
2. D-myo-inositol (1,4)-bisphosphate + H2O => phosphate + 1D-myo-inositol 4-monophosphate (EC 3.1.3.57; 3.1.3.57-RXN)
   no enzyme is linked to this step in the database
3. 1D-myo-inositol 4-monophosphate + H2O => myo-inositol + phosphate (EC 3.1.3.25; RXN-10952)
   enzyme: inositol-phosphate phosphatase, encoded by Zm00042ab050700, Zm00042ab216200, Zm00042ab348460

Genes (8): Zm00042ab104660, Zm00042ab180890, Zm00042ab307290, Zm00042ab321260, Zm00042ab332660, Zm00042ab050700, Zm00042ab216200, Zm00042ab348460

Identifier: PWY-6363
Pathway class: Cyclitol Degradation
Linked pathways: myo-inositol -> 3-phosphoinositide biosynthesis -> D-myo-inositol (1,4,5)-trisphosphate biosynthesis; D-myo-inositol (1,4,5)-trisphosphate -> D-myo-inositol (1,4,5)-trisphosphate biosynthesis
Evidence in the reference record: computational

Summary (from the reference record of this pathway):
Summary from MetaCyc: D-myo-inositol (1,4,5)-trisphosphate is a secondary messenger molecule used in signal transduction and lipid signaling in eukaryotic cells. It mediates the biological response of a large number of hormones and neurotransmitters in target cells by regulating calcium release from intracellular stores. D-myo-inositol (1,4,5)-trisphosphate is synthesized by hydrolysis of phosphatidylinositol 4,5-bisphosphate (PIP2), a phospholipid that is located in the plasma membrane, by the action of phospholipase C, as described in D-myo-inositol (1,4,5)-trisphosphate biosynthesis. Once formed, the levels of D-myo-inositol (1,4,5)-trisphosphate are tightly regulated by two mechanisms. In the first mechanism, which is described in this pathway, the compound is dephosphorylated in three successive steps, via D-myo-inositol (1,4)-bisphosphate and 1D-myo-inositol 4-monophosphate [PMID 6285891, 6095097], providing myo-inositol that can be recycled to the plasma membrane as posphatidylinositol. In the second mechanism, D-myo-inositol (1,4,5)-trisphosphate is phosphorylated further to generate additional phosphoinositol compounds, many of which play key roles in various cellular processes (see D-myo-inositol (1,3,4)-trisphosphate biosynthesis).
